# Salivary secretion - Enhydra lutris kenyoni (northern sea otter)
KEGG pathway elk04970
Organism: Enhydra lutris kenyoni (northern sea otter) (Eukaryotes > Animals > Mammals > Carnivora)
Derived from the reference map by orthology, which does not show that the pathway is active here.
Class: Organismal Systems > Digestive system

[Interactions and regulation (reference wiring, genes placed by orthology)]
* L-Noradrenaline activates 111145258 [ADRB1]/111140999 [ADRB2]/111144584 [ADRB3] and 111156412 [ADRA1A]/111141132 [ADRA1B]/111141765 [ADRA1D].
* 111145258 [ADRB1]/111140999 [ADRB2]/111144584 [ADRB3] activates 111141312 [GNAS]/111141614 [GNAS].
* 111141312 [GNAS]/111141614 [GNAS] activates ADCY3 group (ADCY3, 111157054 [ADCY1], 111153427 [ADCY2], 111162403 [ADCY4], 111155044 [ADCY5], 111157825 [ADCY6], 111157326 [ADCY7], 111146667 [ADCY8], 111156133 [ADCY9]).
* ADCY3 group activates 3',5'-Cyclic AMP.
* 3',5'-Cyclic AMP activates 111143399 [PKA]/111162516 [PKA].
* 111143399 [PKA]/111162516 [PKA] acts indirectly on 111161127 [VAMP2].
* 111156412 [ADRA1A]/111141132 [ADRA1B]/111141765 [ADRA1D] activates 111153498 [GNAQ].
* 111153498 [GNAQ] activates 111141432 [PLCB] group (111141432 [PLCB], 111141620 [PLCB], 111150005 [PLCB], 111162302 [PLCB]).
* 111141432 [PLCB] group activates Diacylglycerol and D-myo-Inositol 1,4,5-trisphosphate.
* Diacylglycerol activates 111158087 [PRKCA]/111162208 [PRKCB]/111139613 [PRKCG].
* D-myo-Inositol 1,4,5-trisphosphate activates ITPR1/ITPR2/ITPR3.
* Acetylcholine activates 111144973 [CHRM3].
* 111144973 [CHRM3] activates 111153498 [GNAQ].
* Calcium cation activates 111148494 [CALM] group (111148494 [CALM], 111153268 [CALM], 111154855 [CALM], 111155835 [CALM], 111158594 [CALM], 111158606 [CALM], 111160633 [CALM]).
* Calcium cation acts indirectly on 111139532 [KCNN4], KCNMA1, BEST2 and 111157901 [AQP5].
* 111148494 [CALM] group activates NOS1.
* NOS1 activates Nitric oxide.
* Nitric oxide activates GUCY1A1 group (GUCY1A1, GUCY1B1, 111153821 [GUCY1A], 111147095 [GUCY1B]).
* GUCY1A1 group activates 3',5'-Cyclic GMP.
* 3',5'-Cyclic GMP activates PRKG1/PRKG2.
* PRKG1/PRKG2 activates 111149296 [CD38]/111149117 [BST1].
* 111149296 [CD38]/111149117 [BST1] activates Cyclic ADP-ribose.
* Cyclic ADP-ribose activates 111159558 [RYR3].
* 111157901 [AQP5] changes state to 111157901 [AQP5].

[Genes]
* 111142811: pancreatic alpha-amylase isoform X1 [K01176; EC 3.2.1.1]
* 111149296: ADP-ribosyl cyclase/cyclic ADP-ribose hydrolase 1 [K01242; EC 3.2.2.6, 2.4.99.20]
* 111153819: sodium/potassium-transporting ATPase subunit gamma [K01538]
* 111138822: sodium/potassium-transporting ATPase subunit alpha-2 [K01539; EC 7.2.2.13]
* 111138823: sodium/potassium-transporting ATPase subunit alpha-4 [K01539; EC 7.2.2.13]
* 111139490: sodium/potassium-transporting ATPase subunit alpha-3 [K01539; EC 7.2.2.13]
* 111143264: sodium/potassium-transporting ATPase subunit alpha-1 isoform X1 [K01539; EC 7.2.2.13]
* 111150877: sodium/potassium-transporting ATPase subunit beta [K01540]
* 111152174: sodium/potassium-transporting ATPase subunit beta [K01540]
* 111157285: sodium/potassium-transporting ATPase subunit beta [K01540]
* 111161212: sodium/potassium-transporting ATPase subunit beta [K01540]
* 111148494: calmodulin-1 isoform X1 [K02183]
* 111153268: calmodulin-like protein 4 isoform X1 [K02183]
* 111154855: calmodulin-like protein 6 [K02183]
* 111155835: calmodulin-2 [K02183]
* 111158594: calmodulin-like [K02183]
* 111158606: calmodulin-like protein 3 [K02183]
* 111160633: calmodulin-3 [K02183]
* 111158087: protein kinase C alpha type isoform X1 [K02677; EC 2.7.11.13]
* 111144973: muscarinic acetylcholine receptor M3 [K04131]
* 111156412: adrenergic receptor alpha-1A [K04135]
* 111141132: adrenergic receptor alpha-1B [K04136]
* 111141765: adrenergic receptor alpha-1D [K04137]
* 111145258: adrenergic receptor beta-1 [K04141]
* 111140999: adrenergic receptor beta-2 [K04142]
* 111144584: LOW QUALITY PROTEIN: beta-3 adrenergic receptor-like [K04143]
* 111143399: cAMP-dependent protein kinase catalytic subunit beta isoform X1 [K04345; EC 2.7.11.11]
* 111162516: cAMP-dependent protein kinase catalytic subunit alpha isoform X1 [K04345; EC 2.7.11.11]
* 111141312: neuroendocrine secretory protein 55 [K04632]
* 111141614: LOW QUALITY PROTEIN: guanine nucleotide-binding protein G(s) subunit alpha isoforms XLas [K04632]
* 111153498: guanine nucleotide-binding protein G(q) subunit alpha [K04634]
* KCNMA1 (111144685): potassium large conductance calcium-activated channel subfamily M alpha member 1 [K04936]
* 111139532: potassium intermediate/small conductance calcium-activated channel subfamily N member 4 [K04945]
* ITPR1 (111144005): inositol 1,4,5-triphosphate receptor type 1 [K04958]
* ITPR2 (111159979): inositol 1,4,5-triphosphate receptor type 2 [K04959]
* ITPR3 (111152507): inositol 1,4,5-triphosphate receptor type 3 [K04960]
* 111159558: ryanodine receptor 3 [K04963]
* 111152044: transient receptor potential cation channel subfamily V member 6 [K04975]
* 111140152: sodium\/hydrogen exchanger 1 [K05742]
* 111140243: sodium\/hydrogen exchanger 1 [K05742]
* 111139156: plasma membrane calcium-transporting ATPase 3 isoform X1 [K05850; EC 7.2.2.10]
* 111142249: plasma membrane calcium-transporting ATPase 1 [K05850; EC 7.2.2.10]
* 111144054: plasma membrane calcium-transporting ATPase 2 isoform X1 [K05850; EC 7.2.2.10]
* 111151183: plasma membrane calcium-transporting ATPase 4 isoform X1 [K05850; EC 7.2.2.10]
* 111141432: 1-phosphatidylinositol 4,5-bisphosphate phosphodiesterase beta-1 [K05858; EC 3.1.4.11]
* 111141620: 1-phosphatidylinositol 4,5-bisphosphate phosphodiesterase beta-4 isoform X1 [K05858; EC 3.1.4.11]
* 111150005: 1-phosphatidylinositol 4,5-bisphosphate phosphodiesterase beta-3 isoform X1 [K05858; EC 3.1.4.11]
* 111162302: 1-phosphatidylinositol 4,5-bisphosphate phosphodiesterase beta-2 isoform X1 [K05858; EC 3.1.4.11]
* PRKG1 (111145213): cGMP-dependent protein kinase 1 isoform X1 [K07376; EC 2.7.11.12]
* 111157054: adenylate cyclase type 1 [K08041; EC 4.6.1.1]
* 111153427: adenylate cyclase type 2 [K08042; EC 4.6.1.1]
* ADCY3 (111154044): adenylate cyclase type 3 isoform X1 [K08043; EC 4.6.1.1]
* 111162403: adenylate cyclase type 4 isoform X1 [K08044; EC 4.6.1.1]
* 111155044: adenylate cyclase type 5 [K08045; EC 4.6.1.1]
* 111157825: adenylate cyclase type 6 [K08046; EC 4.6.1.1]
* 111157326: adenylate cyclase type 7 isoform X1 [K08047; EC 4.6.1.1]
* 111146667: adenylate cyclase type 8 [K08048; EC 4.6.1.1]
* 111156133: adenylate cyclase type 9 [K08049; EC 4.6.1.1]
* 111157901: aquaporin-5 [K09867]
* 111140904: solute carrier family 12 member 2 isoform X1 [K10951]
* 111153821: LOW QUALITY PROTEIN: guanylate cyclase soluble subunit alpha-2 [K12318; EC 4.6.1.2]
* GUCY1A1 (111155838): guanylate cyclase soluble subunit alpha-3 [K12318; EC 4.6.1.2]
* 111147095: LOW QUALITY PROTEIN: guanylate cyclase soluble subunit beta-2-like [K12319; EC 4.6.1.2]
* GUCY1B1 (111154115): guanylate cyclase soluble subunit beta-1 [K12319; EC 4.6.1.2]
* 111151504: lactoperoxidase isoform X1 [K12550; EC 1.11.1.7]
* NOS1 (111156411): nitric oxide synthase, brain [K13240; EC 1.14.13.39]
* 111161127: vesicle-associated membrane protein 2 [K13504]
* 111154322: anion exchange protein 2 isoform X1 [K13855]
* BEST2 (111162529): bestrophin-2 [K13879]
* 111141546: cystatin-C [K13899]
* 111149474: mucin-5 [K13908]
* 111149370: mucin-7 [K13909]
* DMBT1 (111145040): deleted in malignant brain tumors 1 protein [K13912]
* 111141981: lysozyme C [K13915; EC 3.2.1.17]
* 111157867: lysozyme C, milk isozyme [K13915; EC 3.2.1.17]
* CAMP (111144247): cathelicidin antimicrobial peptide [K13916]
* 111149117: ADP-ribosyl cyclase/cyclic ADP-ribose hydrolase 2 isoform X1 [K18152; EC 3.2.2.6, 2.4.99.20]
* PRKG2 (111149130): cGMP-dependent protein kinase 2 isoform X1 [K19477; EC 2.7.11.12]
* 111162208: protein kinase C beta type isoform X1 [K19662; EC 2.7.11.13]
* 111139613: protein kinase C gamma type [K19663; EC 2.7.11.13]
